EMBL GEMs Acidisphaera rubrifaciens HS AP3: Purine and Pyrimidine Biosynthesis
Organism: Acidisphaera rubrifaciens HS AP3
18 reactions and 18 genes.
The model file names no subsystems; reactions are grouped by the subsystem or pathway that their identifiers have in BiGG, VMH, KEGG or MetaCyc, so a group may be only a fragment of its pathway.

1. Adenylosuccinate synthase (ADSS), EC 6.3.4.4
   L-Aspartate + GTP + IMP -> N6-(1,2-Dicarboxyethyl)-AMP + GDP + 2 H+ + Phosphate  (cytosol)
   Genes: WP_048862898.1

2. Adenylsuccinate lyase (ADSL1r), EC 4.3.2.2
   N6-(1,2-Dicarboxyethyl)-AMP <-> AMP + Fumarate  (cytosol)
   Genes: WP_048859891.1

3. Adenylosuccinate lyase (ADSL2r), EC 4.3.2.2
   (S)-2-[5-Amino-1-(5-phospho-D-ribosyl)imidazole-4-carboxamido]succinate <-> 5-Amino-1-(5-Phospho-D-ribosyl)imidazole-4-carboxamide + Fumarate  (cytosol)
   Genes: WP_048859891.1

4. Phosphoribosylaminoimidazolecarboxamide formyltransferase (AICART), EC 2.1.2.3
   10-Formyltetrahydrofolate + 5-Amino-1-(5-Phospho-D-ribosyl)imidazole-4-carboxamide <-> 5-Formamido-1-(5-phospho-D-ribosyl)imidazole-4-carboxamide + 5,6,7,8-Tetrahydrofolate  (cytosol)
   Genes: WP_084623261.1

5. IMP cyclohydrolase (IMPC), EC 3.5.4.10
   H2O + IMP <-> 5-Formamido-1-(5-phospho-D-ribosyl)imidazole-4-carboxamide  (cytosol)
   Genes: WP_084623261.1

6. Phosphoribosylglycinamide formyltransferase (GARFT), EC 2.1.2.2
   10-Formyltetrahydrofolate + N1-(5-Phospho-D-ribosyl)glycinamide <-> N2-Formyl-N1-(5-phospho-D-ribosyl)glycinamide + H+ + 5,6,7,8-Tetrahydrofolate  (cytosol)
   Genes: WP_048861408.1

7. Phosphoribosylformylglycinamidine synthase (PRFGS), EC 6.3.5.3
   ATP + N2-Formyl-N1-(5-phospho-D-ribosyl)glycinamide + L-Glutamine + H2O -> ADP + 2-(Formamido)-N1-(5-phospho-D-ribosyl)acetamidine + L-Glutamate + H+ + Phosphate  (cytosol)
   Genes: WP_048862174.1 or WP_048862175.1

8. Aspartate carbamoyltransferase (ASPCT), EC 2.1.3.2
   L-Aspartate + Carbamoyl phosphate -> N-Carbamoyl-L-aspartate + H+ + Phosphate  (cytosol)
   Genes: WP_048862116.1

9. Dihydroorotase (DHORTS), EC 3.5.2.3
   (S)-Dihydroorotate + H2O <-> N-Carbamoyl-L-aspartate + H+  (cytosol)
   Genes: WP_048860588.1

10. CTP synthase (glutamine) (CTPS2), EC 6.3.4.2
   ATP + L-Glutamine + H2O + UTP -> ADP + CTP + L-Glutamate + 2 H+ + Phosphate  (cytosol)
   Genes: WP_048861637.1

11. Dihydoorotic acid dehydrogenase  irreversible (DHORDi), EC 1.3.99.11
   (S)-Dihydroorotate + O2 -> Hydrogen peroxide + Orotate  (cytosol)

12. Orotate phosphoribosyltransferase (ORPT), EC 2.4.2.10
   Orotidine 5'-phosphate + Diphosphate <-> Orotate + 5-Phospho-alpha-D-ribose 1-diphosphate  (cytosol)
   Genes: WP_048863179.1

13. Glutamine phosphoribosyldiphosphate amidotransferase (GLUPRT), EC 2.4.2.14
   L-Glutamine + H2O + 5-Phospho-alpha-D-ribose 1-diphosphate -> L-Glutamate + Diphosphate + 5-Phospho-beta-D-ribosylamine  (cytosol)
   Genes: WP_048860313.1 or WP_048862552.1 or WP_048863124.1

14. Phosphoribosylglycinamide synthase (PRAGSr), EC 6.3.4.13
   ATP + Glycine + 5-Phospho-beta-D-ribosylamine <-> ADP + N1-(5-Phospho-D-ribosyl)glycinamide + H+ + Phosphate  (cytosol)
   Genes: WP_048859744.1

15. IMP dehydrogenase (IMPD), EC 1.1.1.205
   H2O + IMP + Nicotinamide adenine dinucleotide -> H+ + Nicotinamide adenine dinucleotide - reduced + Xanthosine 5'-phosphate  (cytosol)
   Genes: WP_048860759.1 or WP_084623784.1

16. GMP synthase (GMPS2), EC 6.3.5.2
   ATP + L-Glutamine + H2O + Xanthosine 5'-phosphate -> AMP + L-Glutamate + GMP + 2 H+ + Diphosphate  (cytosol)
   Genes: WP_048861092.1

17. Orotidine-5'-phosphate decarboxylase (OMPDC), EC 4.1.1.23
   H+ + Orotidine 5'-phosphate -> CO2 + UMP  (cytosol)

18. Phosphoribosylaminoimidazolesuccinocarboxamide synthase (PRASCSi), EC 6.3.2.6
   5-amino-1-(5-phospho-D-ribosyl)imidazole-4-carboxylate + L-Aspartate + ATP -> (S)-2-[5-Amino-1-(5-phospho-D-ribosyl)imidazole-4-carboxamido]succinate + ADP + H+ + Phosphate  (cytosol)
   Genes: WP_048862879.1

Genes: WP_048859891.1, WP_048862898.1, WP_084623261.1, WP_048862116.1, WP_048861637.1, WP_048860588.1, WP_048861408.1, WP_048860313.1, WP_048862552.1, WP_048863124.1, WP_048861092.1, WP_048860759.1, WP_084623784.1, WP_048863179.1, WP_048859744.1, WP_048862879.1, WP_048862174.1, WP_048862175.1